Amino acid metabolism > aspartate group amino acid biosynthesis > aspartate-derived amino acids > methionine > transsulfuration pathway > cystathionine beta-lyase
Zea mays, MapMan bin assignment (MapMan store resource 537)

Identifier: 4.2.2.6.1.2
Parent bin: Amino acid metabolism > aspartate group amino acid biosynthesis > aspartate-derived amino acids > methionine > transsulfuration pathway

Genes assigned to this bin (1):
- LOC100281708 (Cystathionine beta-lyase chloroplastic)
